# External stimuli response > salinity > SOS (Salt Overly Sensitive) signalling pathway > regulatory factor (SOS5)

Organism: Actinidia chinensis
Source: MapMan bin assignment (PLAZA 5.0)

Genes assigned to this bin (2):
- Actinidia37205
- Actinidia23942

Identifier: 26.6.1.4
Parent bin: External stimuli response > salinity > SOS (Salt Overly Sensitive) signalling pathway
